Organism: Populus trichocarpa
Source: PlantGSEA

Genes (1):
- Potri.018G026700

Gene set: KEGG_PHOSPHATIDYLINOSITOL_GLYCAN,_CLASS_H
phosphatidylinositol glycan, class H
